MapMan bin: Lipid metabolism > lipid degradation > sphingolipid degradation > glucosylceramidase (GCD)
Species: Fragaria vesca
Database: MapMan bin assignment (PLAZA 5.0)
Identifier: 5.7.5.1
Parent bin: Lipid metabolism > lipid degradation > sphingolipid degradation

Genes assigned to this bin (2):
- FvH4_4g00440
- FvH4_5g39140
